L-tyrosine biosynthesis in Protaetiibacter larvae

Class: Amino-acid biosynthesis. Proteins placed by automatic annotation (unreviewed entries).

Sub-pathway: (4-hydroxyphenyl)pyruvate from prephenate (NAD(+) route)
Step 1 of 1: prephenate dehydrogenase (EC 1.3.1.12). Genes: FLP23_07790 (A0A5C1Y7T4)
  prephenate + NAD(+) = 3-(4-hydroxyphenyl)pyruvate + CO2 + NADH [RHEA:13869]
